Phytoene biosynthesis in Lacisediminihabitans profunda

Class: Carotenoid biosynthesis. Proteins placed by automatic annotation (unreviewed entries).

Other members. Genes: FVP33_18830 (A0A5C8UJZ8)
